EMBL GEMs Rugamonas rubra ATCC 43154: Citric Acid Cycle
Organism: Rugamonas rubra ATCC 43154
11 reactions and 18 genes.
The model file names no subsystems; reactions are grouped by the subsystem or pathway that their identifiers have in BiGG, VMH, KEGG or MetaCyc, so a group may be only a fragment of its pathway.

reaction | equation | compartment | EC | gene rule | PMID
AKGDb: Oxoglutarate dehydrogenase (dihydrolipoamide S-succinyltransferase) | CoA + S Succinyldihydrolipoamide -> Succinyl-CoA + Dihydrolipoamide | cytosol | 2.3.1.61 | WP_093388056.1 | -
SUCOAS: Succinyl-CoA synthetase (ADP-forming) | ATP + CoA + Succinate <-> ADP + Phosphate + Succinyl-CoA | cytosol | 6.2.1.5 | WP_093381996.1 and WP_093381999.1 | -
FUM: Fumarase | Fumarate + H2O <-> L-Malate | cytosol | 4.2.1.2 | WP_093386077.1 or WP_093387479.1 | -
MDH: Malate dehydrogenase | L-Malate + NAD+ <-> H+ + NADH + Oxaloacetate | cytosol | 1.1.1.37 | WP_093388026.1 | -
CS: Citrate synthase | Acetyl-CoA + H2O + Oxaloacetate -> Citrate + CoA + H+ | cytosol | 2.3.3.3 | WP_093384810.1 or WP_093388036.1 | -
ACONT: Aconitase | Citrate <-> Isocitrate | cytosol | 4.2.1.3 | WP_093388020.1 or WP_093388702.1 | -
ACONTb: Aconitase (half-reaction B, Isocitrate hydro-lyase) | Cis-Aconitate + H2O <-> Isocitrate | cytosol | 4.2.1.3 | WP_093388020.1 or WP_093388702.1 | -
ICDHyr: Isocitrate dehydrogenase (NADP) | Isocitrate + NADP+ <-> 2-Oxoglutarate + CO2 + NADPH | cytosol | 1.1.1.42 | WP_093386496.1 | -
AKGDH: 2-Oxogluterate dehydrogenase | 2-Oxoglutarate + CoA + NAD+ -> CO2 + NADH + Succinyl-CoA | cytosol | 2.3.1.61 | (WP_093384850.1 and WP_093388054.1 and WP_093388056.1) or (WP_093388054.1 and WP_093388056.1 and WP_093388059.1) | -
ACONTa: Aconitase (half-reaction A, Citrate hydro-lyase) | Citrate <-> Cis-Aconitate + H2O | cytosol | 4.2.1.3 | WP_093388020.1 or WP_093388702.1 | -
SUCD1: Succinate dehydrogenase | FADH2 + Fumarate -> FAD + Succinate | cytosol | 1.3.5.1 | WP_093388029.1 and WP_093388031.1 and WP_093388032.1 and WP_093388033.1 | -